# Protein modification > acetylation > N-terminal acetylase (NAA60)

Organism: Oryza brachyantha
Source: MapMan bin assignment (PLAZA 5.0)

Genes assigned to this bin (1):
- OB02G35880

Identifier: 18.2.7
Parent bin: Protein modification > acetylation
